Aromatic amino acid biosynthesis in Sideroxyarcus emersonii MIZ01

Genome GCF_021654335.1 (Betaproteobacteria); 16 of 23 orthologous groups present.

- AroGA, 3-deoxy-D-arabino-heptulosonate 7-phosphate (DAHP) synthase (COG2876; EC 2.5.1.54): L6418_RS08860 (WP_237246565.1, 338 aa)
  D-erythrose 4-phosphate + phosphoenolpyruvate + H2O = 7-phospho-2-dehydro-3-deoxy-D-arabino-heptonate + phosphate
- AroB, 3-dehydroquinate synthetase (COG0337; EC 4.2.3.4): L6418_RS00450 (WP_269807845.1, 360 aa)
  7-phospho-2-dehydro-3-deoxy-D-arabino-heptonate = 3-dehydroquinate + phosphate
- AroQ, 3-dehydroquinate dehydratase (COG0757; EC 4.2.1.10): L6418_RS12680 (WP_237247288.1, 147 aa)
  3-dehydroquinate = 3-dehydroshikimate + H2O
- AroE, Shikimate 5-dehydrogenase (COG0169; EC 1.1.1.25): L6418_RS01895 (WP_237247792.1, 268 aa)
  shikimate + NADP(+) = 3-dehydroshikimate + NADPH + H(+)
- AroA, 5-enolpyruvylshikimate-3-phosphate synthase (COG0128; EC 2.5.1.19): L6418_RS08850 (WP_237246563.1, 654 aa)
  3-phosphoshikimate + phosphoenolpyruvate = 5-O-(1-carboxyvinyl)-3-phosphoshikimate + phosphate
- AroC, Chorismate synthase (COG0082; EC 4.2.3.5): L6418_RS01210 (WP_237247666.1, 364 aa)
  5-O-(1-carboxyvinyl)-3-phosphoshikimate = chorismate + phosphate
- PheA, Chorismate mutase (COG1605; EC 5.4.99.5): L6418_RS08870 (WP_237246567.1, 354 aa)
  chorismate = prephenate
- PheA2, Prephenate dehydratase (COG0077; EC 4.2.1.51): L6418_RS08870 (WP_237246567.1, 354 aa)
  prephenate + H(+) = 3-phenylpyruvate + CO2 + H2O
- TyrA, Prephenate dehydrogenase (COG0287; EC 1.3.1.12): L6418_RS08855 (WP_237246564.1, 289 aa)
  prephenate + NAD(+) = 3-(4-hydroxyphenyl)pyruvate + CO2 + NADH
- TrpE, Anthranilate/para-aminobenzoate synthases component I (COG0147): L6418_RS00880 (WP_237247602.1, 495 aa), L6418_RS01435 (WP_237247704.1, 459 aa)
- PabA, Anthranilate/para-aminobenzoate synthase component II (glutamine amidotransferase) (COG0512): L6418_RS00875 (WP_237247601.1, 189 aa)
- TrpD, Anthranilate phosphoribosyltransferase glycosyltransferase domain (COG0547; EC 2.4.2.18): L6418_RS00870 (WP_237247600.1, 339 aa)
  N-(5-phospho-beta-D-ribosyl)anthranilate + diphosphate = 5-phospho-alpha-D-ribose 1-diphosphate + anthranilate
- TrpF, Phosphoribosylanthranilate isomerase (COG0135; EC 5.3.1.24): L6418_RS09145 (WP_237246618.1, 210 aa)
  N-(5-phospho-beta-D-ribosyl)anthranilate = 1-(2-carboxyphenylamino)-1-deoxy-D-ribulose 5-phosphate
- TrpC, Indole-3-glycerol phosphate synthase (COG0134; EC 4.1.1.48): L6418_RS10905 (WP_237246948.1, 269 aa)
  1-(2-carboxyphenylamino)-1-deoxy-D-ribulose 5-phosphate + H(+) = (1S,2R)-1-C-(indol-3-yl)glycerol 3-phosphate + CO2 + H2O
- TrpA, Tryptophan synthase alpha chain (COG0159; EC 4.2.1.20): L6418_RS09135 (WP_237246617.1, 265 aa)
  (1S,2R)-1-C-(indol-3-yl)glycerol 3-phosphate + L-serine = D-glyceraldehyde 3-phosphate + L-tryptophan + H2O
- TrpB, Tryptophan synthase beta chain (COG0133; EC 4.2.1.20): L6418_RS09140 (WP_269807803.1, 399 aa)
  (1S,2R)-1-C-(indol-3-yl)glycerol 3-phosphate + L-serine = D-glyceraldehyde 3-phosphate + L-tryptophan + H2O
Not found in this genome: AroG1 (COG0722), AroG2 (COG3200), AroD (COG0710), AroK (COG0703), AroK2 (COG1685), AroH (COG4401), TrpB2 (COG1350)
